A KEGG organism pathway
Organism: Lactobacillus gallinarum (Prokaryotes > Bacteria > Bacilli > Lactobacillus)
Projected from a reference pathway through KEGG orthologs, so not all of it need apply to this organism.

Reaction sequence 1:
Step 1: Acetyl-CoA <=> Acetyl phosphate. Acetyl-CoA + Orthophosphate <=> CoA + Acetyl phosphate (R00230, EC 2.3.1.8). Catalysed by phosphate acetyltransferase: eutD (AO203_06335).
Step 2: Acetyl phosphate <=> Acetate. ATP + Acetate <=> ADP + Acetyl phosphate (R00315, EC 2.7.2.1). Catalysed by acetate kinase: AO203_05055, AO203_06485.

Further reactions:
  Phosphoenolpyruvate => Oxaloacetate. Orthophosphate + Oxaloacetate <=> H2O + Phosphoenolpyruvate + CO2 (R00345, EC 4.1.1.31). Catalysed by phosphoenolpyruvate carboxylase: AO203_08715.
  Phosphoenolpyruvate => Pyruvate. ATP + Pyruvate <=> ADP + Phosphoenolpyruvate (R00200, EC 2.7.1.40). Catalysed by pyruvate kinase: AO203_07735.
  Acetyl phosphate => Acetate. Acetyl phosphate + H2O <=> Acetate + Orthophosphate (R00317, EC 3.6.1.7). Catalysed by acylphosphatase: AO203_11300.
  Acetyl-CoA => Acetoacetyl-CoA. 2 Acetyl-CoA <=> CoA + Acetoacetyl-CoA (R00238, EC 2.3.1.9). Catalysed by acetyl-CoA C-acetyltransferase: AO203_05895.
  Acetyl-CoA => Malonyl-CoA. ATP + Acetyl-CoA + HCO3- <=> ADP + Orthophosphate + Malonyl-CoA (R00742, EC 6.4.1.2). Catalysed by acetyl-CoA carboxylase, biotin carboxylase subunit: AO203_04670; acetyl-CoA carboxylase carboxyl transferase subunit alpha: AO203_04680, AO203_07910; acetyl-CoA carboxylase carboxyl transferase subunit beta: AO203_04675; acetyl-CoA carboxylase biotin carboxyl carrier protein: AO203_04660.
  (R)-Lactate <=> Pyruvate. (R)-Lactate + NAD+ <=> Pyruvate + NADH + H+ (R00704, EC 1.1.1.28). Catalysed by D-lactate dehydrogenase: AO203_02755.
  Phosphoenolpyruvate => Pyruvate. Nucleoside triphosphate + Pyruvate <=> NDP + Phosphoenolpyruvate (R02320, EC 2.7.1.40). Catalysed by pyruvate kinase: AO203_07735.
  (S)-Malate <=> Fumarate. (S)-Malate <=> Fumarate + H2O (R01082, EC 4.2.1.2). Catalysed by fumarate hydratase, class II: AO203_07430.
  (S)-Lactate <=> Pyruvate. (S)-Lactate + NAD+ <=> Pyruvate + NADH + H+ (R00703, EC 1.1.1.27). Catalysed by L-lactate dehydrogenase: ldh (AO203_01580), AO203_07455, AO203_11270.
  Acetaldehyde <=> Acetyl-CoA. Acetaldehyde + CoA + NAD+ <=> Acetyl-CoA + NADH + H+ (R00228, EC 1.2.1.10). Catalysed by acetaldehyde dehydrogenase / alcohol dehydrogenase: AO203_05030.
  Ethanol <=> Acetaldehyde. Ethanol + NAD+ <=> Acetaldehyde + NADH + H+ (R00754, EC 1.1.1.1). Catalysed by acetaldehyde dehydrogenase / alcohol dehydrogenase: AO203_05030.

Name of this pathway: Pyruvate metabolism - Lactobacillus gallinarum
KEGG pathway lgl00620
Class: Metabolism > Carbohydrate metabolism

Modules complete in this genome:
  Phosphate acetyltransferase-acetate kinase pathway, acetyl-CoA => acetate (M00579)
